# Efferocytosis - Altererythrobacter rubellus
KEGG pathway arue04148
Organism: Altererythrobacter rubellus (Prokaryotes > Bacteria > Alphaproteobacteria > Altererythrobacter)
The steps and any description are KEGG's general ones. This genome's genes are matched to them by orthology.
Only part of this genome's gene assignments is listed here.
Class: Cellular Processes > Transport and catabolism

## Genes
  petA (QQX03_02745): ubiquinol-cytochrome c reductase iron-sulfur subunit [K00411; EC 7.1.1.8]
  QQX03_08980: type III PLP-dependent enzyme [K01581; EC 4.1.1.17]
